Organism: Salmonella enterica subsp. enterica serovar Typhimurium str. 14028S. Proteins placed by automatic annotation (unreviewed entries).

Sub-pathway: XMP from xanthine
Step 1 of 1: xanthine phosphoribosyltransferase (EC 2.4.2.22); hypoxanthine phosphoribosyltransferase (EC 2.4.2.8). Genes: gpt (STM14_0373, A0A0F6AXC3)
  XMP + diphosphate = xanthine + 5-phospho-alpha-D-ribose 1-diphosphate [RHEA:10800]
  IMP + diphosphate = hypoxanthine + 5-phospho-alpha-D-ribose 1-diphosphate [RHEA:17973]
  GMP + diphosphate = guanine + 5-phospho-alpha-D-ribose 1-diphosphate [RHEA:25424]

Pathway: XMP biosynthesis via salvage pathway (purine metabolism) in Salmonella enterica subsp. enterica serovar Typhimurium str. 14028S.
